Protein biosynthesis > aminoacyl-tRNA synthetase activities > alanine-tRNA ligase
Capsicum annuum, MapMan bin assignment (PLAZA 5.0)

Identifier: 17.2.1
Parent bin: Protein biosynthesis > aminoacyl-tRNA synthetase activities

Genes assigned to this bin (3):
- CAN.G1235.26
- CAN.G732.34
- CAN.G1224.1
